Organism: Danionella cerebrum. Proteins placed by automatic annotation (unreviewed entries).

Member: protein xylosyltransferase (EC 2.4.2.26). Genes: DNTS_028420 (A0A553NW44), DNTS_024070 (A0A553PRA8), DNTS_017816 (A0A553R066)
  L-seryl-[protein] + UDP-alpha-D-xylose = 3-O-(beta-D-xylosyl)-L-seryl-[protein] + UDP + H(+) [RHEA:50192]

Pathway: chondroitin sulfate biosynthesis (glycan metabolism) in Danionella cerebrum.
